Organism: Chitinophaga agri H33E-04, genome GCF_010093065.1 (Bacteroidota); 2 of 3 orthologous groups of one pathway present.

- LipA, Lipoate synthase (COG0320; EC 2.8.1.8): GWR21_RS25300 (WP_202928991.1, 304 aa)
  [[Fe-S] cluster scaffold protein carrying a second [4Fe-4S](2+) cluster] + N(6)-octanoyl-L-lysyl-[protein] + 2 oxidized [2Fe-2S]-[ferredoxin] + 2 S-adenosyl-L-methionine + 4 H(+) = [[Fe-S] cluster scaffold protein] + N(6)-[(R)-dihydrolipoyl]-L-lysyl-[protein] + 4 Fe(3+) + 2 hydrogen sulfide + 2 5'-deoxyadenosine + 2 L-methionine + 2 reduced [2Fe-2S]-[ferredoxin]
- LipB, Lipoate-protein ligase B (COG0321; EC 2.3.1.181): GWR21_RS24995 (WP_162334386.1, 237 aa)
  octanoyl-[ACP] + L-lysyl-[protein] = N(6)-octanoyl-L-lysyl-[protein] + holo-[ACP] + H(+)
Not found in this genome: LplA (COG0095)

Pathway or system: Lipoate biosynthesis.
